AGORA2 Parvibacter caecicola DSM 22242: Cholesterol metabolism
Organism: Parvibacter caecicola DSM 22242
3 reactions and 1 gene.
Reactions are grouped by the subsystem they have in other AGORA2 strains.

reaction | equation | compartment | EC | gene rule | PMID
DMATT: Dimethylallyltranstransferase | Dimethylallyl diphosphate + Isopentenyl diphosphate -> Geranyl diphosphate + Diphosphate | cytoplasm | 2.5.1.1 | - | -
GRTT: Geranyltranstransferase | Geranyl diphosphate + Isopentenyl diphosphate -> Farnesyl diphosphate + Diphosphate | cytoplasm | 2.5.1.10 | - | -
FT: Farnesyltranstransferase (Trans, Trans, Cis-Geranylgeranyl Diphosphate-Generating) | Farnesyl diphosphate + Isopentenyl diphosphate -> Diphosphate + trans,trans,cis-Geranylgeranyl diphosphate | cytoplasm | 2.5.1.- | Parvibacter_caecicola_DSM_22242__.RAST.CDS.873 | -